Organism: Chlamydomonas reinhardtii. Proteins placed by automatic annotation (unreviewed entries).

Sub-pathway: NAD(+) from deamido-NAD(+) (L-Gln route)
Step 1 of 1: NAD(+) synthase (glutamine-hydrolyzing) (EC 6.3.5.1). Genes: CHLRE_10g435250v5 (C4PG67)
  deamido-NAD(+) + L-glutamine + ATP + H2O = L-glutamate + AMP + diphosphate + NAD(+) + H(+) [RHEA:24384]

Sub-pathway: iminoaspartate from L-aspartate (oxidase route)
Step 1 of 1: L-aspartate oxidase (EC 1.4.3.16). Genes: CHLRE_12g528450v5 (A8J5A6)
  L-aspartate + O2 = iminosuccinate + H2O2 [RHEA:25876]

Sub-pathway: nicotinamide D-ribonucleotide from 5-phospho-alpha-D-ribose 1-diphosphate and nicotinamide
Step 1 of 1: nicotinamide phosphoribosyltransferase (EC 2.4.2.12). Genes: CHLRE_03g188800v5 (D9I2J1)
  beta-nicotinamide D-ribonucleotide + diphosphate = 5-phospho-alpha-D-ribose 1-diphosphate + nicotinamide + H(+) [RHEA:16149]

Sub-pathway: quinolinate from iminoaspartate
Step 1 of 1: quinolinate synthase (EC 2.5.1.72). Genes: CHLRE_06g251450v5 (A0A2K3DLZ0)
  iminosuccinate + dihydroxyacetone phosphate = quinolinate + phosphate + 2 H2O + H(+) [RHEA:25888]

Sub-pathway: nicotinate D-ribonucleotide from quinolinate
Step 1 of 1: nicotinate-nucleotide diphosphorylase (carboxylating) (EC 2.4.2.19). Genes: CHLRE_02g141200v5 (A8J0N3)
  nicotinate beta-D-ribonucleotide + CO2 + diphosphate = quinolinate + 5-phospho-alpha-D-ribose 1-diphosphate + 2 H(+) [RHEA:12733]

Not placed at a step:
Other members. Genes: NIC7 (Q94IP8), CHLRE_03g212865v5 (A0A2K3DZX2)

Pathway: NAD(+) biosynthesis (cofactor biosynthesis) in Chlamydomonas reinhardtii.
